# Selenocompound metabolism - Streptococcus urinalis
KEGG pathway surn00450
Organism: Streptococcus urinalis (Prokaryotes > Bacteria > Bacilli > Streptococcus)
The steps and any description are KEGG's general ones. This genome's genes are matched to them by orthology.
Class: Metabolism > Metabolism of other amino acids

## Reactions
L-Selenocysteine => L-Alanine + Hydrogen selenide. L-Selenocysteine + Reduced acceptor <=> Hydrogen selenide + L-Alanine + Acceptor (R03599, EC 4.4.1.16). Catalysed by cysteine desulfurase / selenocysteine lyase: sufS (NCTC13766_00338).
L-Selenocysteine => L-Selenocystathionine. O-Phosphorylhomoserine + L-Selenocysteine <=> L-Selenocystathionine + Orthophosphate (R04944, EC 2.5.1.48). Catalysed by cystathionine gamma-synthase: metI_1 (NCTC13766_01695).
L-Selenomethionine => Selenomethionyl-tRNA(Met). ATP + L-Selenomethionine + tRNA(Met) <=> AMP + Diphosphate + Selenomethionyl-tRNA(Met) (R04773, EC 6.1.1.10). Catalysed by methionyl-tRNA synthetase: metG_2 (NCTC13766_01666).
L-Selenocysteine => L-Selenocystathionine. O-Succinyl-L-homoserine + L-Selenocysteine <=> L-Selenocystathionine + Succinate (R04946, EC 2.5.1.48). Catalysed by cystathionine gamma-synthase: metI_1.
Selenite => Hydrogen selenide. Hydrogen selenide + 3 NADP+ + 3 H2O <=> Selenite + 3 NADPH + 5 H+ (R03596, EC 1.8.1.9). Catalysed by thioredoxin reductase (NADPH): trxB (NCTC13766_00443).
Methylselenic acid => Methaneselenol. 2 NADPH + 2 H+ + Methylselenic acid <=> 2 NADP+ + 2 H2O + Methaneselenol (R09372, EC 1.8.1.9). Catalysed by thioredoxin reductase (NADPH): trxB.
